One subsystem of 1914243.6 (emmamglass/ProbioticsAndWomensHealth), a genome-scale metabolic model of Citrobacter europaeus: 7 reactions and 15 genes.
The model file names no subsystems; reactions are grouped by the subsystem or pathway that their identifiers have in BiGG, VMH, KEGG or MetaCyc, so a group may be only a fragment of its pathway.
Identifiers like cbra:A6J81_09115 are KEGG genes, often of other species, which seem to stand in for this genome's matching genes.

1. 6-Carboxyhexanoyl-Coa:L-Alanine C-Carboxyhexanoyltransferase (Decarboxylating), EC 2.3.1.47
   L-Alanine + Pimeloyl-CoA + H+ ⇌ 8-Amino-7-oxononanoate + CO2 + CoA  (cytosol)
   Genes: cbra:A6J81_09115

2. 7,8-diaminonanoate transaminase, EC 2.6.1.62
   S-Adenosyl-L-methionine + 8-Amino-7-oxononanoate ⇌ S-Adenosyl-4-methylthio-2-oxobutanoate + 7-8-Diaminononanoate  (cytosol)
   Genes: sof:NCTC11214_05593 or cbra:A6J81_09125

3. 7,8-Diaminononanoate:carbon-dioxide cyclo-ligase, EC 6.3.3.3
   7-8-Diaminononanoate + ATP + CO2 → Dethiobiotin + ADP + Phosphate + 3 H+  (cytosol)
   Genes: cbra:A6J81_03885 or sgl:SG1466 or cbra:A6J81_09105

4. Pimelyl-[Acyl-Carrier Protein] Methyl Ester Hydrolase, EC 3.1.1.85
   O-[S-(6-methoxycarbonylhexanoyl)pantetheine-4'-phosphoryl]-L-serine(1-) residue + H2O ⇌ 7-Hydroxy-7-oxoheptanoyl-[acyl-carrier protein] + Methanol  (cytosol)
   Genes: gsu:GSU2628 or cbra:A6J81_18860

5. S-Adenosyl-L-Methionine:Malonyl-Coa O-Methyltransferase, EC 2.1.1.197
   S-Adenosyl-L-methionine + Malonyl-CoA ⇌ Malonyl-CoA methyl ester + S-Adenosyl-homocysteine  (cytosol)
   Genes: vvu:VV1_2941 or pjd:Pjdr2_1466 or tci:A7K98_06405 or tho:SP60_05695 or cbra:A6J81_09110 or esz:FEM44_18390

6. Biotin:CoA ligase (AMP-forming), EC 6.2.1.11, 6.3.4.10, 6.3.4.11
   BIOT + ATP → Biotinyl-5-AMP + PPi  (cytosol)
   Genes: cbra:A6J81_15835

7. Biotinyl-5'-AMP:apo-[carboxylase] ligase (AMP-forming), EC 6.3.4.10, 6.3.4.11, 6.3.4.15
   Apo-[carboxylase] + Biotinyl-5-AMP ⇌ AMP + 2 H+ + Holo-[carboxylase]  (cytosol)
   Genes: cbra:A6J81_15835

Genes: cbra:A6J81_09115, cbra:A6J81_03885, sgl:SG1466, cbra:A6J81_09105, gsu:GSU2628, cbra:A6J81_18860, vvu:VV1_2941, pjd:Pjdr2_1466, tci:A7K98_06405, tho:SP60_05695, cbra:A6J81_09110, esz:FEM44_18390, cbra:A6J81_15835, sof:NCTC11214_05593, cbra:A6J81_09125

Subsystem: Biotin metabolism